# Streptomycin biosynthesis - Neisseria zoodegmatis
KEGG pathway nzo00521
Organism: Neisseria zoodegmatis (Prokaryotes > Bacteria > Betaproteobacteria > Neisseria)
Derived from the reference map by orthology, which does not show that the pathway is active here.
Class: Metabolism > Biosynthesis of other secondary metabolites

Streptomycin is an aminocyclitol-aminoglycoside antibiotic produced by Streptomyces griseus. Streptomycin consists of aminocyclitol (streptidine), 6-deoxyhexose (streptose), and N-methyl-L-glucosamine moieties, which are formed by independent biosynthetic pathways. All of the moieties are derived from D-glucose. The streptidine moiety is synthesized via myo-inositol, which is then oxidized at C-1 and transaminated to give scyllo-inosamine. After phosphorylation, the compound is transamidinated by arginine. The same procedure is repeated at the C-3 position. The streptose moiety is made from D-glucose via a dTDP-glucose pathway. The exact biosynthetic route for the N-methyl-L-glucosamine moiety is unknown, though the biosynthetic gene cluster have been proposed.

[dTDP-L-Rha biosynthesis, Glc-1P => dTDP-L-Rha (module M00793, complete in this genome)]
Step 1: D-Glucose 1-phosphate => dTDP-glucose. dTTP + D-Glucose 1-phosphate <=> Diphosphate + dTDP-glucose (R02328, EC 2.7.7.24). Catalysed by glucose-1-phosphate thymidylyltransferase: rfbA (SAMEA4504057_0848).
Step 2: dTDP-glucose => dTDP-4-oxo-6-deoxy-D-glucose. dTDP-glucose <=> dTDP-4-oxo-6-deoxy-D-glucose + H2O (R06513, EC 4.2.1.46). Catalysed by dTDP-glucose 4,6-dehydratase: rfbB1 (SAMEA4504057_0849).
Step 3: dTDP-4-oxo-6-deoxy-D-glucose <=> dTDP-4-dehydro-beta-L-rhamnose (R06514, EC 5.1.3.13). Catalysed by dTDP-4-dehydrorhamnose 3,5-epimerase: rfbC (SAMEA4504057_0847).
Step 4: dTDP-4-dehydro-beta-L-rhamnose => dTDP-L-rhamnose. dTDP-L-rhamnose + NADP+ <=> dTDP-4-dehydro-beta-L-rhamnose + NADPH + H+ (R02777, EC 1.1.1.133). Catalysed by dTDP-4-dehydrorhamnose reductase: rfbD (SAMEA4504057_0581).

[Further reactions]
  D-Glucose 1-phosphate <=> D-Glucose 6-phosphate (R08639, EC 5.4.2.2). Catalysed by phosphomannomutase / phosphoglucomutase: algC (SAMEA4504057_1308).
  1D-myo-Inositol 3-phosphate => myo-Inositol. 1D-myo-Inositol 3-phosphate + H2O <=> myo-Inositol + Orthophosphate (R01187, EC 3.1.3.25). Catalysed by myo-inositol-1(or 4)-monophosphatase: suhB_1 (SAMEA4504057_1934), suhB_2 (SAMEA4504057_2182).
  D-Glucose => D-Glucose 6-phosphate. ATP + D-Glucose <=> ADP + D-Glucose 6-phosphate (R00299, EC 2.7.1.2). Catalysed by glucokinase: glk (SAMEA4504057_1618).

[Compounds on the reference map, across all species]
D-Glucose; D-Glucose 6-phosphate; D-Glucose 1-phosphate; myo-Inositol; Streptomycin; dTDP-4-dehydro-beta-L-rhamnose; 2,4,6/3,5-Pentahydroxycyclohexanone; dTDP-glucose; Streptidine 6-phosphate; Streptomycin 6-phosphate; 1-Amino-1-deoxy-scyllo-inositol; Dihydrostreptomycin 6-phosphate; 1-Amino-1-deoxy-scyllo-inositol 4-phosphate; 1-Guanidino-1-deoxy-scyllo-inositol 4-phosphate; 1D-1-Guanidino-3-amino-1,3-dideoxy-scyllo-inositol; dTDP-L-rhamnose; dTDP-L-dihydrostreptose; 1D-myo-Inositol 3-phosphate; 1-Guanidino-1-deoxy-scyllo-inositol; 1D-1-Guanidino-1-deoxy-3-dehydro-scyllo-inositol; O-(1->4)-alpha-L-Dihydrostreptosyl-streptidine 6-phosphate; NDP-N-methyl-L-glucosamine; N1-Amidinostreptamine 6-phosphate; dTDP-4-oxo-6-deoxy-D-glucose

[Modules complete in this genome]
  dTDP-L-Rha biosynthesis, Glc-1P => dTDP-L-Rha (M00793)

[Related pathways]
  Polyketide sugar unit biosynthesis
